2-deoxy-D-ribose 1-phosphate degradation in Paenibacillus nanensis

Class: Carbohydrate degradation. Proteins placed by automatic annotation (unreviewed entries).

Sub-pathway: D-glyceraldehyde 3-phosphate and acetaldehyde from 2-deoxy-alpha-D-ribose 1-phosphate
Step 2 of 2: deoxyribose-phosphate aldolase (EC 4.1.2.4). Genes: deoC (D3P08_01235, A0A3A1VIE5)
  2-deoxy-D-ribose 5-phosphate = D-glyceraldehyde 3-phosphate + acetaldehyde [RHEA:12821]
